Vancomycin resistance - Symbiobacterium thermophilum
KEGG pathway sth01502
Organism: Symbiobacterium thermophilum (Prokaryotes > Bacteria > Clostridia > Symbiobacterium)
Projected from a reference pathway through KEGG orthologs, so not all of it need apply to this organism.
Class: Human Diseases > Drug resistance: antimicrobial

Vancomycin (VCM) is a glycopeptide antibiotic agent that inhibits the synthesis of peptidolgycan in the production of bacterial cell walls. It is active in most Gram-positive bacteria and acts by binding to the D-Ala-D-Ala C-terminus of pentapeptide, thus blocking the addition of subunits to the peptidoglycan backbone. The resistance to VCM was first described among enterococci in the late 1980s in Europe. Subsequently, vancomycin-resistant enteococci (VRE) have been observed in many countries. The genes encoding resistance are carried on plasmids that can tranfer themselves from cell to cell and on tranponsons that can jump from plamids to the chromosome. Up to now, at least six resistance operon types are characterized, namely VanA, VanB, VanC, VanD, VanE and VanG. The VanA and VanB operons are detected on plasmids or in the chromosome, whereas the rest are found in the chromosome. In addition, Streptomyces, which is non-pathogenic, non-glycopeptide-producing actinomycete, also shows high-level resistance to VCM. In Streptomyces, novel genes (vanK and vanJ) are characterized with no counterparts found in the resistance clusters of pathogenic bacteria. The expression of vancomycin resistance pathway is induced by the VanS-VanR two component system, and D-Ala-D-Lac or D-Ala-D-Ser dipsipeptides are formed in place of D-Ala-D-Ala dipeptide. Thus, VCM cannot bind to pentadepsipeptide[D-Lac] or pentadepsipeptide[D-Ser]. The D-Ala-D-Lac variation shows high levels of resistance to VCM, especially in VanA type, wheras the D-Ala-D-Ser variation shows low levels of resistance. The modified pepidoglycan can interact with cross-linking enzymes (PBPs), thus cell wall is successfully formed.

## Genes
STH512: D-alanine--D-alanine ligase [K01921; EC 6.3.2.4]
STH2936: alanine racemase [K01775; EC 5.1.1.1]
STH1207: UDP-N-acetylmuramoylalanyl-D-glutamyl-2,6-diaminopimelate--D-alanyl-D-alanyl ligase [K01929; EC 6.3.2.10]
STH1208: phospho-N-acetylmuramoyl-pentapeptide-transferase [K01000; EC 2.7.8.13]
STH1210: UDP-N-acetylglucosamine-N-acetylmuramyl-pyrophosphoryl-undecaprenol N-acetylglucosamine transferase [K02563; EC 2.4.1.227]
STH1075: putative D-alanyl-D-alanine carboxypeptidase [K07260; EC 3.4.17.14]
